# O-Antigen repeat unit biosynthesis - Anatilimnocola aggregata
KEGG pathway aagg00542
Organism: Anatilimnocola aggregata (Prokaryotes > Bacteria > Planctomycetota > Anatilimnocola)
Derived from the reference map by orthology, which does not show that the pathway is active here.
Class: Metabolism > Glycan biosynthesis and metabolism

Genes:
ETAA8_44970: WecA-like glycosyltransferase [K02851; EC 2.7.8.33, 2.7.8.35]
